# Pentose and glucuronate interconversions - Wenyingzhuangia fucanilytica
KEGG pathway wfu00040
Organism: Wenyingzhuangia fucanilytica (Prokaryotes > Bacteria > Bacteroidota > Wenyingzhuangia)
Derived from the reference map by orthology, which does not show that the pathway is active here.
Class: Metabolism > Carbohydrate metabolism

Galacturonate degradation, bacteria, galacturonate => pyruvate + glyceraldehyde-3P (module M00631, complete in this genome):
1) D-Galacturonate <=> D-Tagaturonate (R01983, EC 5.3.1.12). Catalysed by glucuronate isomerase: AXE80_07930.
2) D-Tagaturonate => D-Altronate. D-Altronate + NAD+ <=> D-Tagaturonate + NADH + H+ (R02555, EC 1.1.1.58). Catalysed by tagaturonate reductase: AXE80_06965.
3) D-Altronate => 2-Dehydro-3-deoxy-D-gluconate. D-Altronate <=> 2-Dehydro-3-deoxy-D-gluconate + H2O (R01540, EC 4.2.1.7). Catalysed by altronate hydrolase: AXE80_06960, AXE80_13740.
4) 2-Dehydro-3-deoxy-D-gluconate <=> 2-Dehydro-3-deoxy-6-phospho-D-gluconate. ATP + 2-Dehydro-3-deoxy-D-gluconate <=> ADP + 2-Dehydro-3-deoxy-6-phospho-D-gluconate (R01541, EC 2.7.1.45). Catalysed by 2-dehydro-3-deoxygluconokinase: AXE80_11865.
5) 2-Dehydro-3-deoxy-6-phospho-D-gluconate <=> Pyruvate + D-Glyceraldehyde 3-phosphate. 2-Dehydro-3-deoxy-6-phospho-D-gluconate <=> D-Glyceraldehyde 3-phosphate + Pyruvate (R05605, EC 4.1.2.14). Catalysed by 2-dehydro-3-deoxyphosphogluconate aldolase / (4S)-4-hydroxy-2-oxoglutarate aldolase: AXE80_10165, AXE80_11860.

Further reactions:
* UDP-glucose <=> UDP-glucuronate. UDP-glucose + H2O + 2 NAD+ <=> UDP-glucuronate + 2 NADH + 2 H+ (R00286, EC 1.1.1.22). Catalysed by UDPglucose 6-dehydrogenase: AXE80_01035.
* D-Xylulose <=> D-Xylulose 5-phosphate. ATP + D-Xylulose <=> ADP + D-Xylulose 5-phosphate (R01639, EC 2.7.1.17). Catalysed by xylulokinase: AXE80_09305.
* D-Glucuronate <=> D-Fructuronate (R01482, EC 5.3.1.12). Catalysed by glucuronate isomerase: AXE80_07930.
* D-Mannonate <=> 2-Dehydro-3-deoxy-D-gluconate. D-Mannonate <=> 2-Dehydro-3-deoxy-D-gluconate + H2O (R05606, EC 4.2.1.8). Catalysed by mannonate dehydratase: AXE80_10615.
* L-Xylulose 1-phosphate <=> Glycerone phosphate + Glycolaldehyde (R01785, EC 4.1.2.19). Catalysed by rhamnulose-1-phosphate aldolase: AXE80_08925.
* L-Xylulose <=> L-Lyxose (R01906, EC 5.3.1.-). Catalysed by L-rhamnose isomerase / sugar isomerase: AXE80_06160.
* D-Xylose <=> D-Xylulose (R01432, EC 5.3.1.5). Catalysed by xylose isomerase: AXE80_09300.
* Links 2-Dehydro-3-deoxy-L-galactonate and (4S)-4,6-Dihydroxy-2,5-dioxohexanoate. 2-Dehydro-3-deoxy-L-galactonate + NAD+ <=> (4S)-4,6-Dihydroxy-2,5-dioxohexanoate + NADH + H+ (R11035, EC 1.1.1.389). Catalysed by 2-dehydro-3-deoxy-L-galactonate 5-dehydrogenase: AXE80_01620.
* 5-Dehydro-4-deoxy-D-glucuronate <=> (4S)-4,6-Dihydroxy-2,5-dioxohexanoate (R04383, EC 5.3.1.17). Catalysed by 4-deoxy-L-threo-5-hexosulose-uronate ketol-isomerase: AXE80_02530, AXE80_03620.
* 4-Deoxy-L-threo-hex-4-enopyranuronate <=> 5-Dehydro-4-deoxy-D-glucuronate (R13196, EC 4.2.99.25). Catalysed by unsaturated pyranuronate lyase: AXE80_11220.
* 2-Dehydro-3-deoxy-D-gluconate <=> (4S)-4,6-Dihydroxy-2,5-dioxohexanoate. 2-Dehydro-3-deoxy-D-gluconate + NAD+ <=> (4S)-4,6-Dihydroxy-2,5-dioxohexanoate + NADH + H+ (R01542, EC 1.1.1.127). Catalysed by 2-dehydro-3-deoxy-D-gluconate 5-dehydrogenase: AXE80_01630.
* D-Ribulose 5-phosphate <=> D-Xylulose 5-phosphate (R01529, EC 5.1.3.1). Catalysed by ribulose-phosphate 3-epimerase: AXE80_12485.
* D-Arabinose <=> D-Ribulose (R01577, EC 5.3.1.3). Catalysed by L-fucose/D-arabinose isomerase: fucI (AXE80_08920).

Modules complete in this genome:
* Galacturonate degradation, bacteria, galacturonate => pyruvate + glyceraldehyde-3P (M00631)
